A KEGG organism pathway
Organism: Myotis brandtii (Brandt's bat) (Eukaryotes > Animals > Mammals > Chiroptera)
Projected from a reference pathway through KEGG orthologs, so not all of it need apply to this organism.

Interactions and regulation (reference wiring, genes placed by orthology):
* VWF group (VWF, THBS1, THBS2, THBS4, COMP, THBS3, LAMC1, LAMB1, LAMA1, LAMA2, FN1, COL1A2, COL1A1, COL2A1, COL4A6, COL4A2, COL4A3, COL4A4, COL4A1, COL4A5, COL6A2, COL6A1, COL6A6, COL6A5, COL6A3, COL9A2, COL9A3, COL9A1, LAMA3, LAMA5, LAMA4, LAMB2, LAMB3, LAMB4, LAMC2, LAMC3, CHAD, RELN, SPP1, VTN, TNR, TNC, TNXB, TNN, IBSP, 102254069 [COL1A], 102248763 [COL2A], 102256069 [COL6A], 102256520 [LAMA3_5]) activates the complex of ITGB1 group (ITGB1, ITGB3, ITGB4, ITGB5, ITGB6, ITGB8, 102258028 [ITGB7], 102258333 [ITGB7]) + ITGA2B group (ITGA2B, ITGA1, ITGA2, ITGA3, ITGA4, ITGA5, ITGA6, ITGAV, ITGA7, ITGA8, ITGA10, ITGA11, 102248306 [ITGA9]).
* FLNA/FLNB binds the complex of ITGB1 group + ITGA2B group.
* ZYX binds ACTN1/ACTN4 and ACTB/ACTG1/102251030 [ACTB_G1].
* ACTN1/ACTN4 binds the complex of ITGB1 group + ITGA2B group.
* VASP binds the complex of ITGB1 group + ITGA2B group and ACTB/ACTG1/102251030 [ACTB_G1].
* EMP2 binds ITGB1 group.
* ITGB1 group binds CAV1/CAV2/CAV3 and PRKCA/PRKCB/PRKCG.
* ITGB1 group activates SRC and PTK2.
* CAV1/CAV2/CAV3 activates FYN.
* FYN activates SHC1 group (SHC1, SHC2, SHC3, SHC4) by phosphorylation.
* SHC1 group activates GRB2.
* GRB2 activates SOS1/SOS2.
* SOS1/SOS2 activates HRAS.
* HRAS activates PIK3CA group (PIK3CA, PIK3CD, PIK3CB, PIK3R1, PIK3R2, PIK3R3) and RAF1.
* PIK3CA group is linked to ILK, PDPK1, AKT1/AKT2/AKT3 and VAV3/VAV1/VAV2 via Phosphatidylinositol-3,4,5-trisphosphate.
* PDPK1 phosphorylates AKT1/AKT2/AKT3.
* AKT1/AKT2/AKT3 inhibits GSK3B by phosphorylation.
* GSK3B inhibits CTNNB1 by phosphorylation.
* CTNNB1 induces expression of CCND1/CCND2/CCND3.
* ILK binds PXN.
* ILK phosphorylates AKT1/AKT2/AKT3.
* PXN binds the complex of ITGB1 group + ITGA2B group, VCL and PARVG/PARVA/PARVB.
* PXN acts indirectly on ACTB/ACTG1/102251030 [ACTB_G1].
* PARVG/PARVA/PARVB binds the complex of ITGB1 group + ITGA2B group, ILK and ACTB/ACTG1/102251030 [ACTB_G1].
* VCL binds ACTN1/ACTN4, TLN1/TLN2 and ACTB/ACTG1/102251030 [ACTB_G1].
* TLN1/TLN2 binds the complex of ITGB1 group + ITGA2B group.
* VAV3/VAV1/VAV2 activates RAC1/RAC2/RAC3.
* RAC1/RAC2/RAC3 activates PAK1 group (PAK1, PAK2, PAK3, PAK4, PAK5, PAK6).
* RAC1/RAC2/RAC3 acts indirectly on MAPK8/MAPK9/MAPK10 (phosphorylation).
* RAC1/RAC2/RAC3 indirectly activates ACTB/ACTG1/102251030 [ACTB_G1].
* PAK1 group phosphorylates RAF1 and MAP2K1.
* PAK1 group inhibits MYLK2/MYLK4 by phosphorylation.
* MYLK2/MYLK4 activates MYL2 group (MYL2, MYL5, MYL7, MYL9, MYL10, MYL12B, MYL11, 102243369 [MYL9], 102251806 [MYL9], 102258119 [MYL12]) by phosphorylation.
* MYL2 group activates ACTB/ACTG1/102251030 [ACTB_G1].
* RAF1 phosphorylates MAP2K1.
* RAF1 inhibits BAD by phosphorylation.
* MAP2K1 phosphorylates MAPK1/MAPK3.
* MAP2K1 inhibits BAD by phosphorylation.
* MAPK1/MAPK3 phosphorylates ELK1 and BCL2.
* ELK1 induces expression of CCND1/CCND2/CCND3 and BIRC3/BIRC2/XIAP.
* MAPK8/MAPK9/MAPK10 phosphorylates JUN.
* JUN induces expression of CCND1/CCND2/CCND3.
* PRKCA/PRKCB/PRKCG activates PTK2 by phosphorylation.
* PTK2 activates PIK3CA group and GRB2.
* PTK2 phosphorylates SRC, RASGRF1 and BCAR1.
* PTK2 activates SHC1 group and PXN by phosphorylation.
* PTK2 acts indirectly on CAPN2.
* RASGRF1 activates RHOA.
* RHOA activates DIAPH1, ROCK1/ROCK2 and PIP5K1B/PIP5K1C/PIP5K1A.
* ROCK1/ROCK2 phosphorylates MYL2 group.
* ROCK1/ROCK2 inhibits PPP1CC group (PPP1CC, PPP1CA, PPP1CB, PPP1R12A, PPP1R12B, PPP1R12C, 102253559 [PPP1C]) by phosphorylation.
* PPP1CC group inhibits MYL2 group by dephosphorylation.
* DIAPH1 acts indirectly on ACTB/ACTG1/102251030 [ACTB_G1].
* PIP5K1B/PIP5K1C/PIP5K1A is linked to VCL and ACTB/ACTG1/102251030 [ACTB_G1] via 1-Phosphatidyl-D-myo-inositol 4,5-bisphosphate.
* SRC phosphorylates ARHGAP35/ARHGAP5.
* ARHGAP35/ARHGAP5 inhibits RHOA.
* CAPN2 inhibits TLN1/TLN2.
* BCAR1 activates CRKL/CRK/102253195 [CRK].
* CRKL/CRK/102253195 [CRK] activates DOCK1, RAPGEF1 and PXN.
* RAPGEF1 activates RAP1A/RAP1B.
* RAP1A/RAP1B activates MAPK8/MAPK9/MAPK10 and BRAF.
* BRAF phosphorylates MAP2K1.
* DOCK1 activates RAC1/RAC2/RAC3.
* PTEN inhibits PTK2 by dephosphorylation.
* PTEN inhibits Phosphatidylinositol-3,4,5-trisphosphate by dephosphorylation.
* Phosphatidylinositol-3,4,5-trisphosphate activates ILK, PDPK1 and AKT1/AKT2/AKT3.
* CDC42/102239987 [CDC42] activates PAK1 group.
* CDC42/102239987 [CDC42] indirectly activates ACTB/ACTG1/102251030 [ACTB_G1] and RAC1/RAC2/RAC3.
* EGF group (EGF, PDGFA, PDGFB, VEGFA, VEGFB, PGF, VEGFC, VEGFD, PDGFD, PDGFC, IGF1, HGF) activates EGFR group (EGFR, PDGFRA, ERBB2, IGF1R, PDGFRB, FLT1, FLT4, KDR, MET, 102247542 [FLT1]).
* EGFR group activates SHC1 group, PTK2 and PIK3CA group.
* EMP1 binds EGFR group.

Genes:
* PARVG (102238831): parvin gamma [K06275]
* SHC4 (102239285): SHC adaptor protein 4 [K17449]
* BAD (102239479): BCL2 associated agonist of cell death [K02158]
* PDGFB (102239511): platelet derived growth factor subunit B [K17386]
* PIK3CA (102239669): phosphatidylinositol-4,5-bisphosphate 3-kinase catalytic subunit alpha [K00922; EC 2.7.1.153]
* PPP1CC (102239740): protein phosphatase 1 catalytic subunit gamma [K06269; EC 3.1.3.16]
* CAV3 (102239844): caveolin 3 [K12959]
* 102239987: cell division control protein 42 homolog [K04393]
* RAC2 (102239988): ras-related C3 botulinum toxin substrate 2 (rho family, small GTP binding protein Rac2) [K07860]
* CAPN2 (102240228): calpain-2 catalytic subunit [K03853; EC 3.4.22.53]
* PDGFD (102240259): platelet derived growth factor D [K05450]
* PAK1 (102240321): p21 (RAC1) activated kinase 1 [K04409; EC 2.7.11.1]
* PAK5 (102240345): p21 (RAC1) activated kinase 5 [K05736; EC 2.7.11.1]
* LAMC1 (102240493): laminin subunit gamma 1 [K05635]
* ELK1 (102240544): ELK1, ETS transcription factor [K04375]
* MAP2K1 (102240696): mitogen-activated protein kinase kinase 1 [K04368; EC 2.7.12.2]
* BIRC3 (102240943): baculoviral IAP repeat containing 3 [K16060]
* PDGFRB (102241145): platelet derived growth factor receptor beta [K05089; EC 2.7.10.1]
* BIRC2 (102241248): baculoviral IAP repeat containing 2 [K16060]
* CHAD (102241550): chondroadherin [K06248]
* GRB2 (102241832): growth factor receptor bound protein 2 [K04364]
* ITGB3 (102242014): integrin subunit beta 3 [K06493]
* PIK3R1 (102242302): phosphoinositide-3-kinase regulatory subunit 1 [K02649]
* VAV3 (102242321): vav guanine nucleotide exchange factor 3 [K05730]
* TLN1 (102242343): talin 1 [K06271]
* THBS2 (102242389): thrombospondin 2 [K04659]
* RASGRF1 (102242492): Ras protein specific guanine nucleotide releasing factor 1 [K04349]
* FYN (102242533): FYN proto-oncogene, Src family tyrosine kinase [K05703; EC 2.7.10.2]
* COL4A6 (102242641): collagen type IV alpha 6 chain [K06237]
* MYL11 (102242829): myosin light chain, phosphorylatable, fast skeletal muscle [K12758]
* ITGA11 (102242832): integrin subunit alpha 11 [K06587]
* ERBB2 (102243033): erb-b2 receptor tyrosine kinase 2 [K05083; EC 2.7.10.1]
* PGF (102243042): placental growth factor [K16859]
* PRKCB (102243136): protein kinase C beta [K19662; EC 2.7.11.13]
* 102243369: myosin regulatory light chain 2, smooth muscle major isoform [K12755]
* COL4A2 (102243536): collagen type IV alpha 2 chain [K06237]
* COL9A2 (102243552): collagen type IX alpha 2 chain [K08131]
* PPP1CA (102244214): protein phosphatase 1 catalytic subunit alpha [K06269; EC 3.1.3.16]
* LAMA4 (102244301): laminin subunit alpha 4 [K06241]
* RHOA (102244315): ras homolog family member A [K04513]
* ITGA2 (102244336): integrin subunit alpha 2 [K06481]
* EMP2 (102244433): epithelial membrane protein 2 [K26256]
* FLT1 (102244559): fms related tyrosine kinase 1 [K05096; EC 2.7.10.1]
* ITGA1 (102244635): integrin subunit alpha 1 [K06480]
* VTN (102244665): vitronectin [K06251]
* FN1 (102244892): fibronectin 1 [K05717]
* FLT4 (102244912): fms related tyrosine kinase 4 [K05097; EC 2.7.10.1]
* ARHGAP5 (102245080): Rho GTPase activating protein 5 [K13709]
* TNR (102245416): tenascin R [K06252]
* PTK2 (102245460): protein tyrosine kinase 2 [K05725; EC 2.7.10.2]
* PPP1R12C (102245599): protein phosphatase 1 regulatory subunit 12C [K17457]
* MAPK1 (102245641): mitogen-activated protein kinase 1 [K04371; EC 2.7.11.24]
* ITGA3 (102245715): integrin subunit alpha 3 [K06482]
* SPP1 (102245794): secreted phosphoprotein 1 [K06250]
* ARHGAP35 (102245860): Rho GTPase activating protein 35 [K05732]
* COL6A2 (102245872): collagen type VI alpha 2 chain [K06238]
* SHC1 (102245916): SHC adaptor protein 1 [K06279]
* SHC3 (102245983): SHC adaptor protein 3 [K17448]
* MAPK8 (102246292): mitogen-activated protein kinase 8 [K04440; EC 2.7.11.24]
* ITGB8 (102246659): integrin subunit beta 8 [K06591]
* XIAP (102246972): X-linked inhibitor of apoptosis [K04725; EC 2.3.2.27]
* ACTN1 (102247194): actinin alpha 1 [K05699]
* 102247542: vascular endothelial growth factor receptor kdr-like [K05096; EC 2.7.10.1]
* SRC (102247553): SRC proto-oncogene, non-receptor tyrosine kinase [K05704; EC 2.7.10.2]
* MYL7 (102247805): myosin light chain 7 [K12754]
* DOCK1 (102248014): dedicator of cytokinesis 1 [K13708]
* ILK (102248130): integrin linked kinase [K06272; EC 2.7.11.1]
* THBS4 (102248184): thrombospondin 4 [K04659]
* 102248306: integrin alpha 9 [K06585]
* COL4A3 (102248314): collagen type IV alpha 3 chain [K06237]
* PDGFC (102248385): platelet derived growth factor C [K05450]
* VCL (102248413): vinculin [K05700]
* PPP1CB (102248545): protein phosphatase 1 catalytic subunit beta [K06269; EC 3.1.3.16]
* BCL2 (102248597): BCL2, apoptosis regulator [K02161]
* VWF (102248658): von Willebrand factor [K03900]
* CRKL (102248665): CRK like proto-oncogene, adaptor protein [K04438]
* GSK3B (102248758): glycogen synthase kinase 3 beta [K03083; EC 2.7.11.26]
* 102248763: collagen type II alpha [K19719]
* ITGB6 (102249275): integrin subunit beta 6 [K06589]
* COL4A4 (102249405): collagen type IV alpha 4 chain [K06237]
* RAC3 (102249503): ras-related C3 botulinum toxin substrate 3 (rho family, small GTP binding protein Rac3) [K07861]
* COL4A1 (102249508): collagen type IV alpha 1 chain [K06237]
* PARVA (102249647): parvin alpha [K06275]
* ITGA7 (102249761): integrin subunit alpha 7 [K06583]
* COMP (102249845): cartilage oligomeric matrix protein [K04659]
* PRKCG (102249897): protein kinase C gamma [K19663; EC 2.7.11.13]
* RAPGEF1 (102249993): Rap guanine nucleotide exchange factor 1 [K06277]
* PAK2 (102250137): p21 (RAC1) activated kinase 2 [K04410; EC 2.7.11.1]
* PIP5K1B (102250383): phosphatidylinositol-4-phosphate 5-kinase type 1 beta [K00889; EC 2.7.1.68]
* THBS3 (102250634): thrombospondin 3 [K04659]
* MYL10 (102250776): myosin light chain 10 [K12756]
* ACTN4 (102250785): actinin alpha 4 [K05699]
* PAK3 (102250915): p21 (RAC1) activated kinase 3 [K05733; EC 2.7.11.1]
* LAMB1 (102250973): laminin subunit beta 1 [K05636]
* THBS1 (102250983): thrombospondin 1 [K16857]
* 102251030: actin, cytoplasmic 1 [K05692]
* AKT1 (102251050): RAC-alpha serine/threonine-protein kinase [K04456; EC 2.7.11.1]
* COL6A1 (102251267): collagen type VI alpha 1 chain [K06238]
* DIAPH1 (102251278): diaphanous related formin 1 [K05740]
* COL9A3 (102251306): collagen type IX alpha 3 chain [K08131]
* ZYX (102251380): zyxin [K06273]
* PPP1R12A (102251394): protein phosphatase 1 regulatory subunit 12A [K06270]
* SHC2 (102251506): SHC adaptor protein 2 [K17447]
* LAMB4 (102251547): laminin subunit beta 4 [K06245]
* 102251806: myosin regulatory light polypeptide 9 [K12755]
* PAK6 (102251863): p21 (RAC1) activated kinase 6 [K05735; EC 2.7.11.1]
* IGF1 (102252071): insulin like growth factor 1 [K05459]
* VEGFC (102252136): vascular endothelial growth factor C [K05449]
* SOS1 (102252301): SOS Ras/Rac guanine nucleotide exchange factor 1 [K03099]
* CCND3 (102252389): cyclin D3 [K10152]
* TNC (102252550): tenascin C [K06252]
* RELN (102252569): reelin [K06249; EC 3.4.21.-]
* TLN2 (102252742): talin 2 [K06271]
* ROCK1 (102252747): Rho associated coiled-coil containing protein kinase 1 [K04514; EC 2.7.11.39]
* ITGA2B (102252761): integrin subunit alpha 2b [K06476]
* CTNNB1 (102252849): catenin beta 1 [K02105]
* PIK3CD (102252921): phosphatidylinositol-4,5-bisphosphate 3-kinase catalytic subunit delta [K00922; EC 2.7.1.153]
* CRK (102252934): CRK proto-oncogene, adaptor protein [K04438]
* 102253195: C-crk adapter molecule crk [K04438]
* PIK3R2 (102253405): phosphoinositide-3-kinase regulatory subunit 2 [K02649]
* IGF1R (102253516): insulin like growth factor 1 receptor [K05087; EC 2.7.10.1]
* ITGA8 (102253526): integrin subunit alpha 8 [K06584]
* PDGFA (102253551): platelet derived growth factor subunit A [K04359]
* 102253559: serine/threonine-protein phosphatase PP1-gamma catalytic subunit [K06269; EC 3.1.3.16]
* VAV1 (102253658): vav guanine nucleotide exchange factor 1 [K05730]
* TNXB (102253855): tenascin XB [K06252]
* COL1A2 (102253918): collagen type I alpha 2 chain [K06236]
* PXN (102253973): paxillin [K05760]
* MYL9 (102253999): myosin light chain 9 [K12755]
* RAF1 (102254003): Raf-1 proto-oncogene, serine/threonine kinase [K04366; EC 2.7.11.1]
* 102254069: collagen type I alpha [K06236]
* COL6A6 (102254080): collagen type VI alpha 6 chain [K06238]
* AKT2 (102254191): AKT serine/threonine kinase 2 [K04456; EC 2.7.11.1]
* CCND2 (102254218): cyclin D2 [K10151]
* VEGFA (102254357): vascular endothelial growth factor A [K05448]
* COL2A1 (102254720): collagen type II alpha 1 chain [K19719]
* ROCK2 (102254781): Rho associated coiled-coil containing protein kinase 2 [K17388; EC 2.7.11.39]
* AKT3 (102254864): AKT serine/threonine kinase 3 [K04456; EC 2.7.11.1]
* RAP1B (102254910): RAP1B, member of RAS oncogene family [K07836]
* MAPK3 (102255250): mitogen-activated protein kinase 3 [K04371; EC 2.7.11.24]
* FLNB (102255293): filamin-B [K27392]
* PDGFRA (102255326): platelet derived growth factor receptor alpha [K04363; EC 2.7.10.1]
* LAMA3 (102255410): laminin subunit alpha 3 [K06240]
* COL6A5 (102255770): collagen type VI alpha 5 chain [K06238]
* ITGA5 (102255900): integrin subunit alpha 5 [K06484]
* LAMC3 (102256058): laminin subunit gamma 3 [K06247]
* 102256069: collagen alpha-4(VI) chain [K06238]
* PIP5K1C (102256140): phosphatidylinositol-4-phosphate 5-kinase type 1 gamma [K00889; EC 2.7.1.68]
* LAMA1 (102256202): laminin subunit alpha 1 [K05637]
* ACTB (102256245): actin beta [K05692]
* BCAR1 (102256265): BCAR1, Cas family scaffolding protein [K05726]
* LAMC2 (102256358): laminin subunit gamma 2 [K06246]
* 102256520: laminin, alpha 3/5 [K06240]
* KDR (102256532): kinase insert domain receptor [K05098; EC 2.7.10.1]
* MYL5 (102256586): myosin light chain 5 [K12753]
* COL4A5 (102256779): collagen type IV alpha 5 chain [K06237]
* IBSP (102256918): integrin binding sialoprotein [K06253]
* CDC42 (102257260): cell division cycle 42 [K04393]
* VEGFB (102257492): vascular endothelial growth factor B [K16858]
* EGFR (102257758): epidermal growth factor receptor [K04361; EC 2.7.10.1]
* COL6A3 (102257789): collagen type VI alpha 3 chain [K06238]
* FLNA (102257802): filamin A [K04437]
* MYL12B (102257812): myosin regulatory light chain 12B [K12757]
* PTEN (102257838): phosphatase and tensin homolog [K01110; EC 3.1.3.16, 3.1.3.48, 3.1.3.67]
* 102258028: integrin beta-7-like [K06590]
* 102258119: myosin regulatory light polypeptide 9 [K12757]
* LAMB3 (102258165): laminin subunit beta 3 [K06244]
* MYL2 (102258260): myosin light chain 2 [K10351]
* 102258333: integrin beta-7 [K06590]
* PIK3R3 (102258430): phosphoinositide-3-kinase regulatory subunit 3 [K02649]
* PAK4 (102258522): p21 (RAC1) activated kinase 4 [K05734; EC 2.7.11.1]
* RAP1A (102258771): RAP1A, member of RAS oncogene family [K04353]
* LAMB2 (102258809): laminin subunit beta 2 [K06243]
* COL9A1 (102258848): collagen type IX alpha 1 chain [K08131]
* RAC1 (102259160): ras-related C3 botulinum toxin substrate 1 (rho family, small GTP binding protein Rac1) [K04392]
* SOS2 (102259408): SOS Ras/Rho guanine nucleotide exchange factor 2 [K03099]
* HGF (102259449): hepatocyte growth factor [K05460]
* ITGA4 (102259547): integrin subunit alpha 4 [K06483]
* COL1A1 (102259707): collagen type I alpha 1 chain [K06236]
* MYLK2 (102259949): myosin light chain kinase 2 [K00907; EC 2.7.11.18]
* MAPK9 (102259984): mitogen-activated protein kinase 9 [K04440; EC 2.7.11.24]
* ITGA10 (102260193): integrin subunit alpha 10 [K06586]
* ITGB4 (102260390): integrin subunit beta 4 [K06525]
* ITGAV (102260401): integrin subunit alpha V [K06487]
* PIK3CB (102260487): phosphatidylinositol-4,5-bisphosphate 3-kinase catalytic subunit beta [K00922; EC 2.7.1.153]
* PRKCA (102260557): protein kinase C alpha [K02677; EC 2.7.11.13]
* VEGFD (102260639): vascular endothelial growth factor D [K05449]
* BRAF (102260644): B-Raf proto-oncogene, serine/threonine kinase [K04365; EC 2.7.11.1]
* JUN (102260808): Jun proto-oncogene, AP-1 transcription factor subunit [K04448]
* ITGB1 (102260978): integrin subunit beta 1 [K05719]
* VASP (102261163): vasodilator-stimulated phosphoprotein [K06274]
* TNN (102261192): tenascin N [K06252]
* LAMA2 (102261526): laminin subunit alpha 2 [K05637]
* PIP5K1A (102261636): phosphatidylinositol-4-phosphate 5-kinase type 1 alpha [K00889; EC 2.7.1.68]
* ITGA6 (102261916): integrin subunit alpha 6 [K06485]
* ITGB5 (102262191): integrin subunit beta 5 [K06588]
* PDPK1 (102262391): 3-phosphoinositide dependent protein kinase 1 [K06276; EC 2.7.11.1]
* MYLK4 (102262704): myosin light chain kinase family member 4 [K00907; EC 2.7.11.18]
* EMP1 (102263001): epithelial membrane protein 1 [K26255]
* MAPK10 (102263026): mitogen-activated protein kinase 10 [K04440; EC 2.7.11.24]
* MET (102263347): MET proto-oncogene, receptor tyrosine kinase [K05099; EC 2.7.10.1]
* CCND1 (102263484): cyclin D1 [K04503]
* VAV2 (102263523): vav guanine nucleotide exchange factor 2 [K05730]
* ACTG1 (102263592): actin gamma 1 [K05692]
* CAV1 (102263659): caveolin 1 [K06278]
* HRAS (102263667): HRas proto-oncogene, GTPase [K02833]
* LAMA5 (102263709): laminin subunit alpha 5 [K06240]
* PPP1R12B (102263913): protein phosphatase 1 regulatory subunit 12B [K12329]
* CAV2 (102264168): caveolin 2 [K12958]
* PARVB (102264183): parvin beta [K06275]
* EGF (102264252): epidermal growth factor [K04357]

Compounds on the reference map, across all species:
1-Phosphatidyl-D-myo-inositol 4,5-bisphosphate; Phosphatidylinositol-3,4,5-trisphosphate

Name of this pathway: Focal adhesion - Myotis brandtii (Brandt's bat)
KEGG pathway myb04510
Class: Cellular Processes > Cellular community - eukaryotes

Cell-matrix adhesions play essential roles in important biological processes including cell motility, cell proliferation, cell differentiation, regulation of gene expression and cell survival. At the cell-extracellular matrix contact points, specialized structures are formed and termed focal adhesions, where bundles of actin filaments are anchored to transmembrane receptors of the integrin family through a multi-molecular complex of junctional plaque proteins. Some of the constituents of focal adhesions participate in the structural link between membrane receptors and the actin cytoskeleton, while others are signalling molecules, including different protein kinases and phosphatases, their substrates, and various adapter proteins. Integrin signaling is dependent upon the non-receptor tyrosine kinase activities of the FAK and src proteins as well as the adaptor protein functions of FAK, src and Shc to initiate downstream signaling events. These signalling events culminate in reorganization of the actin cytoskeleton; a prerequisite for changes in cell shape and motility, and gene expression. Similar morphological alterations and modulation of gene expression are initiated by the binding of growth factors to their respective receptors, emphasizing the considerable crosstalk between adhesion- and growth factor-mediated signalling.

Related pathways:
* MAPK signaling pathway; Cytokine-cytokine receptor interaction; Phosphatidylinositol signaling system; Cell cycle; PI3K-Akt signaling pathway; Wnt signaling pathway; ECM-receptor interaction; Regulation of actin cytoskeleton
